# Cell cycle organisation > cell cycle control > cyclin-dependent regulation > cyclin-dependent protein kinase complex

Organism: Carica papaya
Source: MapMan bin assignment (PLAZA 5.0)

Cell cycle organisation > cell cycle control > cyclin-dependent regulation > cyclin-dependent protein kinase complex > catalytic component CDKA (1):
- Cpa.g.sc50.30

Cell cycle organisation > cell cycle control > cyclin-dependent regulation > cyclin-dependent protein kinase complex > catalytic component CDKB (2):
Cpa.g.c24967.3, Cpa.g.c32212

Cell cycle organisation > cell cycle control > cyclin-dependent regulation > cyclin-dependent protein kinase complex > catalytic component CDKC (3):
Cpa.g.sc213.10, Cpa.g.sc213.12, Cpa.g.sc34.212

Cell cycle organisation > cell cycle control > cyclin-dependent regulation > cyclin-dependent protein kinase complex > catalytic component CDKD (2):
Cpa.g.sc170.18, Cpa.g.sc3.443

Cell cycle organisation > cell cycle control > cyclin-dependent regulation > cyclin-dependent protein kinase complex > catalytic component CDKE (1):
Cpa.g.sc1878.1

Cell cycle organisation > cell cycle control > cyclin-dependent regulation > cyclin-dependent protein kinase complex > catalytic component CDKF (1):
- Cpa.g.sc23.77

Cell cycle organisation > cell cycle control > cyclin-dependent regulation > cyclin-dependent protein kinase complex > catalytic component CDKG (2):
- Cpa.g.sc13.152
- Cpa.g.sc43.33

Cell cycle organisation > cell cycle control > cyclin-dependent regulation > cyclin-dependent protein kinase complex > scaffolding component CKS (1):
- Cpa.g.sc47.8

Identifier: 13.1.1.2
Parent bin: Cell cycle organisation > cell cycle control > cyclin-dependent regulation
Child terms with annotated genes: Cell cycle organisation > cell cycle control > cyclin-dependent regulation > cyclin-dependent protein kinase complex > catalytic component CDKA (1); Cell cycle organisation > cell cycle control > cyclin-dependent regulation > cyclin-dependent protein kinase complex > catalytic component CDKB (2); Cell cycle organisation > cell cycle control > cyclin-dependent regulation > cyclin-dependent protein kinase complex > catalytic component CDKC (3); Cell cycle organisation > cell cycle control > cyclin-dependent regulation > cyclin-dependent protein kinase complex > catalytic component CDKD (2); Cell cycle organisation > cell cycle control > cyclin-dependent regulation > cyclin-dependent protein kinase complex > catalytic component CDKE (1); Cell cycle organisation > cell cycle control > cyclin-dependent regulation > cyclin-dependent protein kinase complex > catalytic component CDKF (1); Cell cycle organisation > cell cycle control > cyclin-dependent regulation > cyclin-dependent protein kinase complex > catalytic component CDKG (2); Cell cycle organisation > cell cycle control > cyclin-dependent regulation > cyclin-dependent protein kinase complex > scaffolding component CKS (1)
